Organism: Aquabacterium lacunae. Proteins placed by automatic annotation (unreviewed entries).

Member: aconitate hydratase (EC 4.2.1.3); 2-methylisocitrate dehydratase (EC 4.2.1.99). Genes: acnB (EYS42_06950, A0A4Q9H4D7)
  citrate = D-threo-isocitrate [RHEA:10336]
  (2S,3R)-3-hydroxybutane-1,2,3-tricarboxylate = 2-methyl-cis-aconitate + H2O [RHEA:17941]
Member: methylisocitrate lyase (EC 4.1.3.30). Genes: prpB (EYS42_06915, A0A4Q9H169)
  (2S,3R)-3-hydroxybutane-1,2,3-tricarboxylate = pyruvate + succinate [RHEA:16809]

Pathway: propanoate degradation (organic acid metabolism) in Aquabacterium lacunae.
